cyanate degradation

Organism: Aquilegia coerulea
Source: AcoeruleaCyc enzyme list, placed on PMN pathways by enzyme name (computationally predicted pathway/genome database)

Identifier: CYANCAT-PWY
Synonyms: cyanate catabolism
Pathway class: Detoxification; Nitrogen Compound Metabolism
Evidence in the reference record: experimental

Summary (from the reference record of this pathway):
General background: The catabolic activities involved in the degradation of cyanate in plants correspond to the outlined pathway in microorganisms [PMID 12232176]. The first enzyme, catalyzing the hydratation of cyanate to form the intermediate carbamate and final products ammonia and carbon dioxide (former EC 4.3.99.1 has been changed to the present EC 4.2.1.104) has not yet been identified in Arabidopsis. The second step catalyzed by carbonic anhydrase (syn. carbonate dehydratase - EC 4.2.1.1) comprises the reversible hydration of CO2 to bicarbonate, a reaction underlying many diverse physiological processes [PMID 8673298]. About the pathway: Carbonic anhydrases (CA's) in plants are divided into three groups, α-CA, β-CA and γ-CA. Carbon anhydrases are zinc metalloenzymes representing one of the most abundant soluble proteins in leaves of higher plants. Although identified in the three domains of life: archaea, bacteria and plants, underlining their vital metabolic importance, none of the carbonic anhydrases have been characterized in plants on a biochemical basis. However, their various functions exceeding the mere detoxification of cyanate has been the late focus in research elucidating the catalytic function [PMID 12147257] and role of CA's in plant metabolism. To date eight α-CAs, six β-CAs [PMID 17407539] and three γ-CAs (plus two γ-CA like proteins) [PMID 15604675] [PMID 16407270] have been identified in Arabidopsis thaliana. The familie of β-CA, restricted to plants and other eucaryotes [PMID 8673298] has been found to be involved in maintaining the supply of CO2 for Rubisco in the chloroplast [PMID 1463847] [PMID 8029363] or as a cytosolic enzyme catalyzing bicarbonate synthesis to feed the PEP carboxylase [PMID 7520589]. Β-carbonic anhydrases are targeted toward chloroplast (βCA1, βCA5), cytosol (β-CA2, β-CA3), plasma membrane (β-CA4) and mitochondria (β-CA6). This targeting and specific induced expression of those genes indicates that β-CA's play particular roles in the various compartments, tissues and organs of plants [PMID 17407539]. The γ-CA's, including the γ-CA like proteins have been demonstrated to be part of the complex of mitochondrial complex I [PMID 15821992] forming one out of three subcomplexes, i.e. the spherical extra matrix domain [PMID 16407270].

Steps:
1. carbamate + 2 H+ => CO2 + ammonium (EC 4.2.1.104; RXN0-5222; spontaneous)
   follows step 3
2. CO2 + H2O <=> hydrogen carbonate + H+ (EC 4.2.1.1; RXN0-5224)
   enzyme: carbonic anhydrase, encoded by Aqcoe1G444600, Aqcoe1G139200, Aqcoe0090s0001, Aqcoe2G108500, Aqcoe2G025800, Aqcoe2G026000, Aqcoe2G211700, Aqcoe6G154000, Aqcoe3G122000, Aqcoe4G161400, Aqcoe4G157000, Aqcoe1G128100, Aqcoe1G139300
3. cyanate + hydrogen carbonate + H+ => carbamate + CO2 (EC 4.2.1.104; R524-RXN)
   enzyme: cyanase, encoded by Aqcoe2G380600

Genes (14): Aqcoe1G444600, Aqcoe1G139200, Aqcoe0090s0001, Aqcoe2G108500, Aqcoe2G025800, Aqcoe2G026000, Aqcoe2G211700, Aqcoe6G154000, Aqcoe3G122000, Aqcoe4G161400, Aqcoe4G157000, Aqcoe1G128100, Aqcoe1G139300, Aqcoe2G380600
